# Amino sugar and nucleotide sugar metabolism - Cronobacter malonaticus LMG 23826
KEGG pathway cmj00520
Organism: Cronobacter malonaticus LMG 23826 (Prokaryotes > Bacteria > Enterobacteria > Cronobacter)
Derived from the reference map by orthology, which does not show that the pathway is active here.
Class: Metabolism > Glycan biosynthesis and metabolism

[UDP-MurNAc biosynthesis, Fru-6P => UDP-MurNAc (module M00995, complete in this genome)]
1. D-Fructose 6-phosphate => D-Glucosamine 6-phosphate. L-Glutamine + D-Fructose 6-phosphate <=> L-Glutamate + D-Glucosamine 6-phosphate (R00768, EC 2.6.1.16). Catalysed by glutamine---fructose-6-phosphate transaminase (isomerizing): AFK66_019860.
2. D-Glucosamine 6-phosphate <=> alpha-D-Glucosamine 1-phosphate. alpha-D-Glucosamine 1-phosphate <=> D-Glucosamine 6-phosphate (R02060, EC 5.4.2.10). Catalysed by phosphoglucosamine mutase: glmM (AFK66_017820).
3. alpha-D-Glucosamine 1-phosphate => N-Acetyl-alpha-D-glucosamine 1-phosphate. Acetyl-CoA + alpha-D-Glucosamine 1-phosphate <=> CoA + N-Acetyl-alpha-D-glucosamine 1-phosphate (R05332, EC 2.3.1.157). Catalysed by bifunctional UDP-N-acetylglucosamine pyrophosphorylase / glucosamine-1-phosphate N-acetyltransferase: glmU (AFK66_019865).
4. N-Acetyl-alpha-D-glucosamine 1-phosphate => UDP-N-acetyl-alpha-D-glucosamine. UTP + N-Acetyl-alpha-D-glucosamine 1-phosphate <=> Diphosphate + UDP-N-acetyl-alpha-D-glucosamine (R00416, EC 2.7.7.23). Catalysed by bifunctional UDP-N-acetylglucosamine pyrophosphorylase / glucosamine-1-phosphate N-acetyltransferase: glmU.
5. UDP-N-acetyl-alpha-D-glucosamine => UDP-N-acetyl-3-(1-carboxyvinyl)-D-glucosamine. Phosphoenolpyruvate + UDP-N-acetyl-alpha-D-glucosamine <=> UDP-N-acetyl-3-(1-carboxyvinyl)-D-glucosamine + Orthophosphate (R00660, EC 2.5.1.7). Catalysed by UDP-N-acetylglucosamine 1-carboxyvinyltransferase: AFK66_017895.
6. UDP-N-acetyl-3-(1-carboxyvinyl)-D-glucosamine => UDP-N-acetylmuramate. UDP-N-acetylmuramate + NAD+ <=> UDP-N-acetyl-3-(1-carboxyvinyl)-D-glucosamine + NADH + H+ (R03191, EC 1.3.1.98). Catalysed by UDP-N-acetylmuramate dehydrogenase: murB (AFK66_018510). Alternatively: UDP-N-acetylmuramate + NADP+ <=> UDP-N-acetyl-3-(1-carboxyvinyl)-D-glucosamine + NADPH + H+ (R03192, EC 1.3.1.98). Catalysed by UDP-N-acetylmuramate dehydrogenase: murB.

[UDP-Glc biosynthesis, Glc => UDP-Glc (module M00549, complete in this genome)]
1. alpha-D-Glucose => alpha-D-Glucose 6-phosphate. ATP + alpha-D-Glucose <=> ADP + alpha-D-Glucose 6-phosphate (R01786, EC 2.7.1.2). Catalysed by glucokinase: glk (AFK66_005200).
2. alpha-D-Glucose 6-phosphate <=> D-Glucose 1-phosphate. D-Glucose 1-phosphate <=> alpha-D-Glucose 6-phosphate (R00959, EC 5.4.2.2). Catalysed by phosphoglucomutase: AFK66_013695.
3. D-Glucose 1-phosphate <=> UDP-glucose. UTP + D-Glucose 1-phosphate <=> Diphosphate + UDP-glucose (R00289, EC 2.7.7.9). Catalysed by UTP--glucose-1-phosphate uridylyltransferase: AFK66_006890, AFK66_008325.

[GDP-Man biosynthesis, Fru-6P => GDP-Man (module M01000, complete in this genome)]
1. D-Fructose 6-phosphate <=> D-Mannose 6-phosphate. D-Mannose 6-phosphate <=> D-Fructose 6-phosphate (R00772, EC 5.3.1.8). Catalysed by mannose-6-phosphate isomerase: AFK66_008815, AFK66_010315.
2. D-Mannose 6-phosphate <=> D-Mannose 1-phosphate (R01818, EC 5.4.2.8). Catalysed by phosphomannomutase: AFK66_006855.
3. D-Mannose 1-phosphate <=> GDP-mannose. GTP + D-Mannose 1-phosphate <=> Diphosphate + GDP-mannose (R00885, EC 2.7.7.13). Catalysed by mannose-1-phosphate guanylyltransferase: cpsB (AFK66_006850).

[UDP-Gal biosynthesis, Gal => UDP-Gal (module M00554, complete in this genome)]
1. alpha-D-Galactose => alpha-D-Galactose 1-phosphate. ATP + alpha-D-Galactose <=> ADP + alpha-D-Galactose 1-phosphate (R01092, EC 2.7.1.6). Catalysed by galactokinase: AFK66_013420.
2. alpha-D-Galactose 1-phosphate <=> UDP-alpha-D-galactose. UDP-glucose + alpha-D-Galactose 1-phosphate <=> D-Glucose 1-phosphate + UDP-alpha-D-galactose (R00955, EC 2.7.7.12). Catalysed by UDPglucose--hexose-1-phosphate uridylyltransferase: AFK66_013415.

[UDP-GlcA/GalA biosynthesis, UDP-Glc => UDP-GlcA => UDP-GalA (module M00999, complete in this genome)]
1. UDP-glucose => UDP-glucuronate. UDP-glucose + H2O + 2 NAD+ <=> UDP-glucuronate + 2 NADH + 2 H+ (R00286, EC 1.1.1.22). Catalysed by UDPglucose 6-dehydrogenase: AFK66_008330.
2. UDP-glucuronate <=> UDP-D-galacturonate (R01385, EC 5.1.3.6). Catalysed by UDP-glucuronate 4-epimerase: AFK66_008335.

[Further reactions]
1,6-Anhydro-N-acetyl-beta-muramate => N-Acetylmuramic acid 6-phosphate. ATP + 1,6-Anhydro-N-acetyl-beta-muramate + H2O <=> ADP + N-Acetylmuramic acid 6-phosphate (R12755, EC 2.7.1.170). Catalysed by anhydro-N-acetylmuramic acid kinase: anmK (AFK66_010490).
N-Acetyl-D-glucosamine => N-Acetyl-D-glucosamine 6-phosphate. ATP + N-Acetyl-D-glucosamine <=> ADP + N-Acetyl-D-glucosamine 6-phosphate (R01201, EC 2.7.1.59). Catalysed by N-acetylglucosamine kinase: AFK66_011875.
UDP-glucose <=> UDP-alpha-D-galactose (R00291, EC 5.1.3.2). Catalysed by UDP-glucose 4-epimerase: AFK66_013410.
D-Glucosamine 6-phosphate => D-Fructose 6-phosphate. D-Glucosamine 6-phosphate + H2O <=> D-Fructose 6-phosphate + Ammonia (R00765, EC 3.5.99.6). Catalysed by glucosamine-6-phosphate deaminase: nagB (AFK66_013755).
UDP-N-acetyl-alpha-D-glucosamine <=> UDP-N-acetyl-D-mannosamine (R00420, EC 5.1.3.14). Catalysed by UDP-N-acetylglucosamine 2-epimerase (non-hydrolysing): AFK66_018840.
N-Acetyl-D-mannosamine 6-phosphate <=> N-Acetyl-D-glucosamine 6-phosphate. N-Acetyl-D-glucosamine 6-phosphate <=> N-Acetyl-D-mannosamine 6-phosphate (R02087, EC 5.1.3.9). Catalysed by N-acylglucosamine-6-phosphate 2-epimerase: AFK66_003775.
N-Acetyl-D-glucosamine 6-phosphate => D-Glucosamine 6-phosphate. N-Acetyl-D-glucosamine 6-phosphate + H2O <=> D-Glucosamine 6-phosphate + Acetate (R02059, EC 3.5.1.25). Catalysed by N-acetylglucosamine-6-phosphate deacetylase: nagA (AFK66_013760).
N-Acetyl-D-glucosamine => N-Acetyl-D-glucosamine 6-phosphate. Protein N(pi)-phospho-L-histidine + N-Acetyl-D-glucosamine <=> Protein histidine + N-Acetyl-D-glucosamine 6-phosphate (R05199, EC 2.7.1.193). Catalysed by sugar PTS system EIIA component: AFK66_005075; N-acetylglucosamine PTS system EIICBA or EIICB component: AFK66_013750.
Chitobiose => N-Acetyl-D-glucosamine. Chitobiose + H2O <=> 2 N-Acetyl-D-glucosamine (R00022, EC 3.2.1.52). Catalysed by beta-N-acetylhexosaminidase: AFK66_011935; hexosaminidase: AFK66_013730.
N-Acetylmuramic acid 6-phosphate <=> N-Acetyl-D-glucosamine 6-phosphate. (R)-Lactate + N-Acetyl-D-glucosamine 6-phosphate <=> N-Acetylmuramic acid 6-phosphate + H2O (R08555, EC 4.2.1.126). Catalysed by N-acetylmuramic acid 6-phosphate etherase: murQ (AFK66_004465).
N-Acetylmuramate => N-Acetylmuramic acid 6-phosphate. N-Acetylmuramate + Protein N(pi)-phospho-L-histidine <=> N-Acetylmuramic acid 6-phosphate + Protein histidine (R08559, EC 2.7.1.192). Catalysed by sugar PTS system EIIA component: AFK66_005075.
alpha-D-Glucose 6-phosphate <=> beta-D-Fructose 6-phosphate (R02740, EC 5.3.1.9). Catalysed by glucose-6-phosphate isomerase: pgi (AFK66_002015).
alpha-D-Glucose 6-phosphate <=> D-Fructose 6-phosphate (R13199, EC 5.3.1.9). Catalysed by glucose-6-phosphate isomerase: pgi.
D-Glucose 1-phosphate <=> ADP-glucose. ATP + D-Glucose 1-phosphate <=> Diphosphate + ADP-glucose (R00948, EC 2.7.7.27). Catalysed by glucose-1-phosphate adenylyltransferase: glgC (AFK66_001265).
D-Glucose 1-phosphate => dTDP-glucose. dTTP + D-Glucose 1-phosphate <=> Diphosphate + dTDP-glucose (R02328, EC 2.7.7.24). Catalysed by glucose-1-phosphate thymidylyltransferase: AFK66_023105.
Arabinan => L-Arabinose. Arabinan + H2O <=> Arabinan + L-Arabinose (R01762, EC 3.2.1.55). Catalysed by alpha-L-arabinofuranosidase: AFK66_010185.
D-Mannose => D-Mannose 6-phosphate. Protein N(pi)-phospho-L-histidine + D-Mannose <=> Protein histidine + D-Mannose 6-phosphate (R02630, EC 2.7.1.191). Catalysed by mannose PTS system EIIAB component: AFK66_007865; mannose PTS system EIIC component: AFK66_007860; mannose PTS system EIID component: AFK66_007855.
D-Fructose => D-Fructose 6-phosphate. ATP + D-Fructose <=> ADP + D-Fructose 6-phosphate (R00760, EC 2.7.1.4). Catalysed by fructokinase: AFK66_014885, AFK66_017635.
D-Glucose => alpha-D-Glucose 6-phosphate. Protein N(pi)-phospho-L-histidine + D-Glucose <=> Protein histidine + alpha-D-Glucose 6-phosphate (R02738, EC 2.7.1.199). Catalysed by sugar PTS system EIIA component: AFK66_005075; glucose PTS system EIICB or EIICBA component: AFK66_011965; maltose/glucose PTS system EIICB component: AFK66_003770, AFK66_004635, AFK66_010330; glucose PTS system EIICBA or EIICB component: AFK66_014225.

[Modules complete in this genome]
UDP-Glc biosynthesis, Glc => UDP-Glc (M00549)
UDP-Gal biosynthesis, Gal => UDP-Gal (M00554)
UDP-GlcNAc biosynthesis, prokaryotes, Fru-6P => UDP-GlcNAc (M00909)
UDP-MurNAc biosynthesis, Fru-6P => UDP-MurNAc (M00995)
UDP-GlcA/GalA biosynthesis, UDP-Glc => UDP-GlcA => UDP-GalA (M00999)
GDP-Man biosynthesis, Fru-6P => GDP-Man (M01000)
